Organism: Oceanidesulfovibrio indonesiensis. Proteins placed by automatic annotation (unreviewed entries).

Member. Genes: hypF (DPQ33_10005, A0A7M3ME96)
  C-terminal L-cysteinyl-[HypE protein] + carbamoyl phosphate + ATP + H2O = C-terminal S-carboxamide-L-cysteinyl-[HypE protein] + AMP + phosphate + diphosphate + H(+) [RHEA:55636]

Pathway: [NiFe] hydrogenase maturation (protein modification) in Oceanidesulfovibrio indonesiensis.
